Organism: Caloramator australicus RC3. Proteins placed by automatic annotation (unreviewed entries).

Sub-pathway: dUMP from dCTP (dUTP route)
Step 2 of 2: dUTP diphosphatase (EC 3.6.1.23). Genes: dut (CAAU_1458, I7LJ97)
  dUTP + H2O = dUMP + diphosphate + H(+) [RHEA:10248]

Pathway: dUMP biosynthesis (pyrimidine metabolism) in Caloramator australicus RC3.
